Organism: Acidiphilium cryptum JF-5. Proteins placed by automatic annotation (unreviewed entries).

Sub-pathway: L-homocysteine from O-succinyl-L-homoserine
Step 1 of 1. Genes: metZ (Acry_3103, A5G359)
  O-succinyl-L-homoserine + hydrogen sulfide = L-homocysteine + succinate [RHEA:27826]

Sub-pathway: L-homoserine from L-aspartate
Step 1 of 3: aspartate kinase (EC 2.7.2.4). Genes: Acry_1008 (A5FX93)
  L-aspartate + ATP = 4-phospho-L-aspartate + ADP [RHEA:23776]
Step 2 of 3: aspartate-semialdehyde dehydrogenase (EC 1.2.1.11). Genes: asd (Acry_1717, A5FZ89)
  L-aspartate 4-semialdehyde + phosphate + NADP(+) = 4-phospho-L-aspartate + NADPH + H(+) [RHEA:24284]

Sub-pathway: L-methionine from L-homocysteine (MetH route)
Step 1 of 1: methionine synthase (EC 2.1.1.13). Genes: Acry_1700 (A5FZ72)
  (6S)-5-methyl-5,6,7,8-tetrahydrofolate + L-homocysteine = (6S)-5,6,7,8-tetrahydrofolate + L-methionine [RHEA:11172]

Not placed at a step:
Other members. Genes: Acry_1298 (A5FY27)

Pathway: L-methionine biosynthesis via de novo pathway (amino-acid biosynthesis) in Acidiphilium cryptum JF-5.
